A KEGG organism pathway
Organism: Piscinibacter gummiphilus (Prokaryotes > Bacteria > Betaproteobacteria > Piscinibacter)
Genes are placed on KEGG's reference pathway by orthology. The organism may not use every step.

Genes:
* A4W93_09305: endonuclease III [K10773; EC 3.2.2.-, 4.2.99.18]
* A4W93_02490: uracil-DNA glycosylase [K03648; EC 3.2.2.27]
* A4W93_04980: A/G-specific adenine glycosylase [K03575; EC 3.2.2.31]
* A4W93_24930: 3-methyladenine DNA glycosylase [K03652; EC 3.2.2.21]
* A4W93_04970: formamidopyrimidine-DNA glycosylase [K10563; EC 3.2.2.23, 4.2.99.18]
* A4W93_14275: DNA-3-methyladenine glycosylase [K01247; EC 3.2.2.21]
* A4W93_11875: adenosine deaminase [K13529; EC 3.2.2.21]
* A4W93_18545: 3-methyladenine DNA glycosylase [K01246; EC 3.2.2.20]
* A4W93_02910: uracil-DNA glycosylase [K21929; EC 3.2.2.27]
* A4W93_01065: exodeoxyribonuclease III [K01142; EC 3.1.11.2]
* A4W93_01870: exodeoxyribonuclease III [K01142; EC 3.1.11.2]
* A4W93_08315: exodeoxyribonuclease III [K01142; EC 3.1.11.2]
* A4W93_20520: DNA polymerase I [K02335; EC 2.7.7.7]
* A4W93_19555: single-stranded-DNA-specific exonuclease RecJ [K07462; EC 3.1.-.-]
* ligA (A4W93_13580): DNA ligase (NAD(+)) LigA [K01972; EC 6.5.1.2]

This pathway is Base excision repair - Piscinibacter gummiphilus.
KEGG pathway rgu03410
Class: Genetic Information Processing > Replication and repair

Base excision repair (BER) is the predominant DNA damage repair pathway for the processing of small base lesions, derived from oxidation and alkylation damages. BER is normally defined as DNA repair initiated by lesion-specific DNA glycosylases and completed by either of the two sub-pathways: short-patch BER where only one nucleotide is replaced and long-patch BER where 2-13 nucleotides are replaced. Each sub-pathway of BER relies on the formation of protein complexes that assemble at the site of the DNA lesion and facilitate repair in a coordinated fashion. This process of complex formation appears to provide an increase in specificity and efficiency to the BER pathway, thereby facilitating the maintenance of genome integrity by preventing the accumulation of highly toxic repair intermediates.
